Pathway: Caprolactam degradation - Gibbsiella quercinecans
KEGG pathway gqu00930
Organism: Gibbsiella quercinecans (Prokaryotes > Bacteria > Enterobacteria > Gibbsiella)
Genes are placed on KEGG's reference pathway by orthology. The organism may not use every step.
Class: Metabolism > Xenobiotics biodegradation and metabolism

[Reactions]
- 5-Carboxy-2-pentenoyl-CoA => (3S)-3-Hydroxyadipyl-CoA. 5-Carboxy-2-pentenoyl-CoA + H2O <=> (3S)-3-Hydroxyadipyl-CoA (R06942, EC 4.2.1.17). Catalysed by 3-hydroxyacyl-CoA dehydrogenase / enoyl-CoA hydratase / 3-hydroxybutyryl-CoA epimerase: fadJ (AWC35_19465); 3-hydroxyacyl-CoA dehydrogenase / enoyl-CoA hydratase / 3-hydroxybutyryl-CoA epimerase / enoyl-CoA isomerase: fadB (AWC35_10225).
- (3S)-3-Hydroxyadipyl-CoA => 3-Oxoadipyl-CoA. (3S)-3-Hydroxyadipyl-CoA + NAD+ <=> 3-Oxoadipyl-CoA + NADH + H+ (R06941, EC 1.1.1.35). Catalysed by 3-hydroxyacyl-CoA dehydrogenase / enoyl-CoA hydratase / 3-hydroxybutyryl-CoA epimerase: fadJ; 3-hydroxyacyl-CoA dehydrogenase / enoyl-CoA hydratase / 3-hydroxybutyryl-CoA epimerase / enoyl-CoA isomerase: fadB.
- Cyclohexyl isocyanide => N-Cyclohexylformamide. N-Cyclohexylformamide <=> Cyclohexyl isocyanide + H2O (R05771, EC 4.2.1.103). Catalysed by cyclohexyl-isocyanide hydratase: AWC35_05010.
